Ribosome 50S subunit in Wenzhouxiangella marina KCTC 42284

Genome GCF_001187785.1 (Gammaproteobacteria); 33 of 33 orthologous groups present.

- RplA, Ribosomal protein L1 (COG0081): WM2015_RS11670 (WP_049726214.1, 230 aa)
- RplB, Ribosomal protein L2 (COG0090): WM2015_RS11570 (WP_049726196.1, 275 aa)
- RplC, Ribosomal protein L3 (COG0087): WM2015_RS11585 (WP_049726198.1, 212 aa)
- RplD, Ribosomal protein L4 (COG0088): WM2015_RS11580 (WP_049727077.1, 200 aa)
- RplE, Ribosomal protein L5 (COG0094): WM2015_RS11525 (WP_049726188.1, 181 aa)
- RplF, Ribosomal protein L6P/L9E (COG0097): WM2015_RS11510 (WP_049726185.1, 175 aa)
- RplI, Ribosomal protein L9 (COG0359): WM2015_RS07460 (WP_049725451.1, 151 aa)
- RplJ, Ribosomal protein L10 (COG0244): WM2015_RS11665 (WP_049726213.1, 175 aa)
- RplK, Ribosomal protein L11 (COG0080): WM2015_RS11675 (WP_049726215.1, 144 aa)
- RplL, Ribosomal protein L7/L12 (COG0222): WM2015_RS11660 (WP_049726212.1, 126 aa)
- RplM, Ribosomal protein L13 (COG0102): WM2015_RS03355 (WP_049724715.1, 142 aa)
- RplN, Ribosomal protein L14 (COG0093): WM2015_RS11535 (WP_049726189.1, 122 aa)
- RplO, Ribosomal protein L15 (COG0200): WM2015_RS11490 (WP_049726181.1, 143 aa)
- RplP, Ribosomal protein L16/L10AE (COG0197): WM2015_RS11550 (WP_049726192.1, 136 aa)
- RplQ, Ribosomal protein L17 (COG0203): WM2015_RS11455 (WP_049726175.1, 128 aa)
- RplR, Ribosomal protein L18 (COG0256): WM2015_RS11505 (WP_049726184.1, 118 aa)
- RplS, Ribosomal protein L19 (COG0335): WM2015_RS08240 (WP_049725593.1, 120 aa)
- RplT, Ribosomal protein L20 (COG0292): WM2015_RS08455 (WP_049725629.1, 118 aa)
- RplU, Ribosomal protein L21 (COG0261): WM2015_RS10105 (WP_049725930.1, 103 aa)
- RplV, Ribosomal protein L22 (COG0091): WM2015_RS11560 (WP_049726194.1, 110 aa)
- RplW, Ribosomal protein L23 (COG0089): WM2015_RS11575 (WP_049726197.1, 98 aa)
- RplX, Ribosomal protein L24 (COG0198): WM2015_RS11530 (WP_049727076.1, 105 aa)
- RplY, Ribosomal protein L25 (general stress protein Ctc) (COG1825): WM2015_RS11725 (WP_049726220.1, 238 aa)
- RpmA, Ribosomal protein L27 (COG0211): WM2015_RS10100 (WP_049725929.1, 86 aa)
- RpmB, Ribosomal protein L28 (COG0227): WM2015_RS00565 (WP_049724217.1, 78 aa)
- RpmC, Ribosomal protein L29 (COG0255): WM2015_RS11545 (WP_049726191.1, 65 aa)
- RpmD, Ribosomal protein L30/L7E (COG1841): WM2015_RS11495 (WP_049726182.1, 64 aa)
- RpmE, Ribosomal protein L31 (COG0254): WM2015_RS01215 (WP_049724322.1, 80 aa)
- RpmF, Ribosomal protein L32 (COG0333): WM2015_RS07940 (WP_049725539.1, 69 aa)
- RpmG, Ribosomal protein L33 (COG0267): WM2015_RS00570 (WP_049724218.1, 55 aa)
- RpmH, Ribosomal protein L34 (COG0230): WM2015_RS15455 (WP_049726905.1, 48 aa)
- RpmI, Ribosomal protein L35 (COG0291): WM2015_RS08460 (WP_049725630.1, 65 aa)
- RpmJ, Ribosomal protein L36 (COG0257): WM2015_RS11480 (WP_049726179.1, 37 aa)
